CTP biosynthesis via de novo pathway in Pontixanthobacter aestiaquae

Class: Pyrimidine metabolism. Proteins placed by automatic annotation (unreviewed entries).

Sub-pathway: UDP from UMP (UMPK route)
Step 1 of 1: UMP kinase (EC 2.7.4.22). Genes: pyrH (GRI35_07900, A0A844Z5T8)
  UMP + ATP = UDP + ADP [RHEA:24400]

Sub-pathway: CTP from UDP
Step 2 of 2: CTP synthase (glutamine hydrolyzing) (EC 6.3.4.2). Genes: pyrG (GRI35_09765, A0A844Z8V1)
  UTP + L-glutamine + ATP + H2O = CTP + L-glutamate + ADP + phosphate + 2 H(+) [RHEA:26426]
  L-glutamine + H2O = L-glutamate + NH4(+) [RHEA:15889]
  UTP + NH4(+) + ATP = CTP + ADP + phosphate + 2 H(+) [RHEA:16597]
